A KEGG organism pathway
Organism: Mycolicibacterium hassiacum (Prokaryotes > Bacteria > Actinomycetota > Mycolicibacterium)
Derived from the reference map by orthology, which does not show that the pathway is active here.

[Reaction sequence 1]
1) D-Glucose 1-phosphate => dTDP-glucose. dTTP + D-Glucose 1-phosphate <=> Diphosphate + dTDP-glucose (R02328, EC 2.7.7.24). Catalysed by glucose-1-phosphate thymidylyltransferase: rmlA (MHAS_04658).
2) dTDP-glucose => dTDP-4-oxo-6-deoxy-D-glucose. dTDP-glucose <=> dTDP-4-oxo-6-deoxy-D-glucose + H2O (R06513, EC 4.2.1.46). Catalysed by dTDP-glucose 4,6-dehydratase: rmlB_1 (MHAS_00302).
3) dTDP-4-oxo-6-deoxy-D-glucose <=> dTDP-4-dehydro-beta-L-rhamnose (R06514, EC 5.1.3.13). Catalysed by dTDP-4-dehydrorhamnose 3,5-epimerase: rmlC (MHAS_00301).
4) dTDP-4-dehydro-beta-L-rhamnose => dTDP-L-rhamnose. dTDP-L-rhamnose + NADP+ <=> dTDP-4-dehydro-beta-L-rhamnose + NADPH + H+ (R02777, EC 1.1.1.133). Catalysed by dTDP-4-dehydrorhamnose reductase: rmlD (MHAS_00499).

[Further reactions]
* dTDP-6-deoxy-beta-L-talose <=> dTDP-L-rhamnose (R10279, EC 5.1.3.25). Catalysed by dTDP-L-rhamnose 4-epimerase: wbiB (MHAS_04907).

[Compounds on the reference map, across all species]
D-Glucose 1-phosphate; dTDP-4-dehydro-beta-L-rhamnose; dTDP-glucose; dTDP-6-deoxy-beta-L-talose; dTDP-L-rhamnose; dTDP-4-amino-4,6-dideoxy-D-glucose; dTDP-D-glucuronate; dTDP-3,4-dioxo-2,6-dideoxy-D-glucose; dTDP-D-fucose; dTDP-4-dimethylamino-4,6-dideoxy-5-C-methyl-D-allose; dTDP-4-oxo-5-C-methyl-L-rhamnose; dTDP-4-amino-4,6-dideoxy-5-C-methyl-D-allose; dTDP-4-oxo-6-deoxy-D-glucose; dTDP-3-oxo-6-deoxy-D-glucose; dTDP-3-oxo-4,6-dideoxy-D-glucose; dTDP-3-amino-3,4,6-trideoxy-D-glucose; dTDP-D-desosamine; dTDP-6-deoxy-D-allose; dTDP-3-methyl-4-oxo-2,6-dideoxy-L-allose; dTDP-L-mycarose; Maltol; dTDP-L-megosamine; dTDP-L-olivose; dTDP-L-oleandrose; dTDP-4-oxo-2,6-dideoxy-D-glucose; dTDP-3-amino-3,6-dideoxy-D-glucose; dTDP-4-oxo-6-deoxy-D-allose; dTDP-4-oxo-2,6-dideoxy-L-mannose; dTDP-4-oxo-2,6-dideoxy-D-allose; dTDP-D-mycaminose; dTDP-3-amino-2,3,6-trideoxy-4-keto-D-glucose; dTDP-5-dimethyl-L-lyxose; dTDP-3-oxo-2,6-dideoxy-D-glucose; dTDP-2,6-dideoxy-D-kanosamine; dTDP-D-angolosamine; dTDP-4-oxo-2,3,6-trideoxy-D-glucose; dTDP-4-amino-2,3,4,6-tetradeoxy-D-glucose; dTDP-D-forosamine; dTDP-3-methyl-4-oxo-2,6-dideoxy-D-glucose; dTDP-3-amino-3,6-dideoxy-alpha-D-galactopyranose; dTDP-3-dimethylamino-3,6-dideoxy-alpha-D-galactopyranose; dTDP-3-dehydro-6-deoxy-alpha-D-galactopyranose; dTDP-3-acetamido-3,6-dideoxy-alpha-D-galactopyranose; dTDP-alpha-D-fucofuranose; dTDP-3-O-methyl-4-oxo-2,6-dideoxy-L-mannose; dTDP-3-N,N-dimethylamino-2,3,6-trideoxy-4-keto-D-glucose; dTDP-3-N,N-dimethylamino-4-oxo-2,3,6-trideoxy-L-allose; dTDP-4-hydroxyamino-4,6-dideoxy-alpha-D-glucose; dTDP-4-deoxy-4-thio-alpha-D-digitoxose; dTDP-3-O-methyl-beta-L-rhamnose; dTDP-4-oxo-alpha-D-xylose; dTDP-4-oxo-2-deoxy-alpha-D-pentos-2-ene; dTDP-4-oxo-2-deoxy-beta-L-xylose; dTDP-4-amino-2,4-dideoxy-beta-L-xylose; dTDP-4-methylamino-2,4-dideoxy-beta-L-xylose; dTDP-4-ethylamino-3-O-methyl-2,4-dideoxy-L-threo-pentopyranose; dTDP-3-methyl-4-oxo-alpha-D-ribopyranose; dTDP-madurosamine

Name of this pathway: Polyketide sugar unit biosynthesis - Mycolicibacterium hassiacum
KEGG pathway mhas00523
Class: Metabolism > Metabolism of terpenoids and polyketides

[Modules complete in this genome]
* dTDP-L-Rha biosynthesis, Glc-1P => dTDP-L-Rha (M00793)

[Related pathways]
* Novobiocin biosynthesis; Amino sugar and nucleotide sugar metabolism; Streptomycin biosynthesis; Biosynthesis of enediyne antibiotics
